Siroheme biosynthesis in Allosphingosinicella ginsenosidimutans

Class: Porphyrin-containing compound metabolism. Proteins placed by automatic annotation (unreviewed entries).

Sub-pathway: sirohydrochlorin from precorrin-2
Step 1 of 1: precorrin-2 dehydrogenase (EC 1.3.1.76). Genes: cobA (FRZ32_11125, A0A5C6TUU4)
  precorrin-2 + NAD(+) = sirohydrochlorin + NADH + 2 H(+) [RHEA:15613]
